A KEGG organism pathway
Organism: Nosocomiicoccus massiliensis (Prokaryotes > Bacteria > Bacilli > Nosocomiicoccus)
Genes are placed on KEGG's reference pathway by orthology. The organism may not use every step.

Reaction sequence 1:
1. Pyruvate + Thiamin diphosphate => 2-(alpha-Hydroxyethyl)thiamine diphosphate. Pyruvate + Thiamin diphosphate <=> 2-(alpha-Hydroxyethyl)thiamine diphosphate + CO2 (R00014, EC 1.2.4.1). Catalysed by pyruvate dehydrogenase E1 component subunit alpha: pdhA (CJ229_000040); pyruvate dehydrogenase E1 component subunit beta: CJ229_000045.
2. 2-(alpha-Hydroxyethyl)thiamine diphosphate + Enzyme N6-(lipoyl)lysine <=> [Dihydrolipoyllysine-residue acetyltransferase] S-acetyldihydrolipoyllysine + Thiamin diphosphate (R03270, EC 1.2.4.1). Catalysed by pyruvate dehydrogenase E1 component subunit alpha: pdhA; pyruvate dehydrogenase E1 component subunit beta: CJ229_000045.
3. [Dihydrolipoyllysine-residue acetyltransferase] S-acetyldihydrolipoyllysine => Acetyl-CoA + Enzyme N6-(dihydrolipoyl)lysine. Acetyl-CoA + Enzyme N6-(dihydrolipoyl)lysine <=> CoA + [Dihydrolipoyllysine-residue acetyltransferase] S-acetyldihydrolipoyllysine (R02569, EC 2.3.1.12). Catalysed by pyruvate dehydrogenase E2 component (dihydrolipoyllysine-residue acetyltransferase): CJ229_000050.
* Alternative to steps 1-3: Pyruvate => Acetyl-CoA. Pyruvate + CoA + NAD+ <=> Acetyl-CoA + CO2 + NADH + H+ (R00209, EC 1.2.1.104). Catalysed by pyruvate dehydrogenase E1 component subunit alpha: pdhA; pyruvate dehydrogenase E1 component subunit beta: CJ229_000045; dihydrolipoyl dehydrogenase: lpdA (CJ229_000055), lpdA (CJ229_001790); pyruvate dehydrogenase E2 component (dihydrolipoyllysine-residue acetyltransferase): CJ229_000050.
4. Enzyme N6-(dihydrolipoyl)lysine <=> Enzyme N6-(lipoyl)lysine. Enzyme N6-(dihydrolipoyl)lysine + NAD+ <=> Enzyme N6-(lipoyl)lysine + NADH + H+ (R07618, EC 1.8.1.4). Catalysed by dihydrolipoyl dehydrogenase: lpdA.

Reaction sequence 2:
1. Glycine + Lipoylprotein <=> [Protein]-S8-aminomethyldihydrolipoyllysine + CO2 (R03425, EC 1.4.4.2). Catalysed by glycine cleavage system P protein (glycine dehydrogenase) subunit 1: gcvPA (CJ229_001690); glycine cleavage system P protein (glycine dehydrogenase) subunit 2: gcvPB (CJ229_001695).
2. [Protein]-S8-aminomethyldihydrolipoyllysine + Tetrahydrofolate <=> Dihydrolipoylprotein + 5,10-Methylenetetrahydrofolate + Ammonia (R04125, EC 2.1.2.10). Catalysed by glycine cleavage system T protein (aminomethyltransferase): gcvT (CJ229_001685).
3. Dihydrolipoylprotein <=> Lipoylprotein. Dihydrolipoylprotein + NAD+ <=> Lipoylprotein + NADH + H+ (R03815, EC 1.8.1.4). Catalysed by dihydrolipoyl dehydrogenase: lpdA.
4. From the substrate of step 2: Glycine + Tetrahydrofolate => Ammonia + 5,10-Methylenetetrahydrofolate. Glycine + Tetrahydrofolate + NAD+ <=> 5,10-Methylenetetrahydrofolate + Ammonia + CO2 + NADH + H+ (R01221, EC 1.4.1.27). Catalysed by glycine cleavage system P protein (glycine dehydrogenase) subunit 1: gcvPA; glycine cleavage system P protein (glycine dehydrogenase) subunit 2: gcvPB; dihydrolipoyl dehydrogenase: lpdA; glycine cleavage system T protein (aminomethyltransferase): gcvT; glycine cleavage system H protein: gcvH (CJ229_008095).

Reaction sequence 3:
1. Octanoyl-[acp] => [Glycine cleavage system H]-N6-octanoyl-L-lysine. Octanoyl-[acp] + Glycine cleavage system H <=> [Glycine cleavage system H]-N6-octanoyl-L-lysine + Acyl-carrier protein (R12428, EC 2.3.1.181). Catalysed by lipoyl(octanoyl) transferase: CJ229_001705.
2. [Glycine cleavage system H]-N6-octanoyl-L-lysine => Dihydrolipoylprotein. [Glycine cleavage system H]-N6-octanoyl-L-lysine + [Fe-S] cluster scaffold protein carrying a [4Fe-4S]2+ cluster + 2 S-Adenosyl-L-methionine + 2 Reduced [2Fe-2S] ferredoxin + 8 H+ <=> Dihydrolipoylprotein + [Fe-S] cluster scaffold protein + 2 Hydrogen sulfide + 4 Fe2+ + 2 L-Methionine + 2 5'-Deoxyadenosine + 2 Oxidized [2Fe-2S] ferredoxin (R12424, EC 2.8.1.8). Catalysed by lipoyl synthase: lipA (CJ229_008205).
3. Dihydrolipoylprotein => Enzyme N6-(dihydrolipoyl)lysine. Dihydrolipoylprotein + Lipoyl-carrier protein E2 <=> Glycine cleavage system H + Enzyme N6-(dihydrolipoyl)lysine (R12432, EC 2.3.1.204). Catalysed by lipoyl-[GcvH]:protein N-lipoyltransferase: CJ229_005245.

Further reactions:
* [Lipoyl-carrier protein E2]-N6-octanoyl-L-lysine => Enzyme N6-(dihydrolipoyl)lysine. [Lipoyl-carrier protein E2]-N6-octanoyl-L-lysine + [Fe-S] cluster scaffold protein carrying a [4Fe-4S]2+ cluster + 2 S-Adenosyl-L-methionine + 2 Reduced [2Fe-2S] ferredoxin + 8 H+ <=> Enzyme N6-(dihydrolipoyl)lysine + [Fe-S] cluster scaffold protein + 2 Hydrogen sulfide + 4 Fe2+ + 2 L-Methionine + 2 5'-Deoxyadenosine + 2 Oxidized [2Fe-2S] ferredoxin (R12423, EC 2.8.1.8). Catalysed by lipoyl synthase: lipA.
* Links Enzyme N6-(dihydrolipoyl)lysine + 2-Methylpropanoyl-CoA and [Dihydrolipoyllysine-residue (2-methylpropanoyl)transferase] S-(2-methylpropanoyl)dihydrolipoyllysine. 2-Methylpropanoyl-CoA + Enzyme N6-(dihydrolipoyl)lysine <=> CoA + [Dihydrolipoyllysine-residue (2-methylpropanoyl)transferase] S-(2-methylpropanoyl)dihydrolipoyllysine (R02662, EC 2.3.1.168). Catalysed by 2-oxoisovalerate dehydrogenase E2 component (dihydrolipoyl transacylase): CJ229_001805.
* Links Enzyme N6-(dihydrolipoyl)lysine + (S)-2-Methylbutanoyl-CoA and [Dihydrolipoyllysine-residue (2-methylpropanoyl)transferase] S-(2-methylbutanoyl)dihydrolipoyllysine. (S)-2-Methylbutanoyl-CoA + Enzyme N6-(dihydrolipoyl)lysine <=> CoA + [Dihydrolipoyllysine-residue (2-methylpropanoyl)transferase] S-(2-methylbutanoyl)dihydrolipoyllysine (R03174, EC 2.3.1.168). Catalysed by 2-oxoisovalerate dehydrogenase E2 component (dihydrolipoyl transacylase): CJ229_001805.
* Links Enzyme N6-(dihydrolipoyl)lysine + 3-Methylbutanoyl-CoA and [Dihydrolipoyllysine-residue (2-methylpropanoyl)transferase] S-(3-methylbutanoyl)dihydrolipoyllysine. 3-Methylbutanoyl-CoA + Enzyme N6-(dihydrolipoyl)lysine <=> CoA + [Dihydrolipoyllysine-residue (2-methylpropanoyl)transferase] S-(3-methylbutanoyl)dihydrolipoyllysine (R04097, EC 2.3.1.168). Catalysed by 2-oxoisovalerate dehydrogenase E2 component (dihydrolipoyl transacylase): CJ229_001805.
* 2-Oxoglutarate + Thiamin diphosphate => 3-Carboxy-1-hydroxypropyl-ThPP. 2-Oxoglutarate + Thiamin diphosphate <=> 3-Carboxy-1-hydroxypropyl-ThPP + CO2 (R00621, EC 1.2.4.2). Catalysed by 2-oxoglutarate dehydrogenase E1 component: CJ229_002190.
* 3-Carboxy-1-hydroxypropyl-ThPP + Enzyme N6-(lipoyl)lysine <=> [Dihydrolipoyllysine-residue succinyltransferase] S-succinyldihydrolipoyllysine + Thiamin diphosphate (R03316, EC 1.2.4.2). Catalysed by 2-oxoglutarate dehydrogenase E1 component: CJ229_002190.
* Links Thiamin diphosphate + 3-Methyl-2-oxobutanoic acid and 2-Methyl-1-hydroxypropyl-ThPP. 3-Methyl-2-oxobutanoic acid + Thiamin diphosphate <=> 2-Methyl-1-hydroxypropyl-ThPP + CO2 (R07599, EC 1.2.4.4). Catalysed by 2-oxoisovalerate dehydrogenase E1 component subunit alpha: CJ229_001795; 2-oxoisovalerate dehydrogenase E1 component subunit beta: CJ229_001800.
* Links 2-Methyl-1-hydroxypropyl-ThPP + Enzyme N6-(lipoyl)lysine and Thiamin diphosphate + [Dihydrolipoyllysine-residue (2-methylpropanoyl)transferase] S-(2-methylpropanoyl)dihydrolipoyllysine. 2-Methyl-1-hydroxypropyl-ThPP + Enzyme N6-(lipoyl)lysine <=> [Dihydrolipoyllysine-residue (2-methylpropanoyl)transferase] S-(2-methylpropanoyl)dihydrolipoyllysine + Thiamin diphosphate (R07600, EC 1.2.4.4). Catalysed by 2-oxoisovalerate dehydrogenase E1 component subunit alpha: CJ229_001795; 2-oxoisovalerate dehydrogenase E1 component subunit beta: CJ229_001800.
* Links Thiamin diphosphate + 4-Methyl-2-oxopentanoate and 3-Methyl-1-hydroxybutyl-ThPP. 4-Methyl-2-oxopentanoate + Thiamin diphosphate <=> 3-Methyl-1-hydroxybutyl-ThPP + CO2 (R07601, EC 1.2.4.4). Catalysed by 2-oxoisovalerate dehydrogenase E1 component subunit alpha: CJ229_001795; 2-oxoisovalerate dehydrogenase E1 component subunit beta: CJ229_001800.
* Links 3-Methyl-1-hydroxybutyl-ThPP + Enzyme N6-(lipoyl)lysine and Thiamin diphosphate + [Dihydrolipoyllysine-residue (2-methylpropanoyl)transferase] S-(3-methylbutanoyl)dihydrolipoyllysine. 3-Methyl-1-hydroxybutyl-ThPP + Enzyme N6-(lipoyl)lysine <=> [Dihydrolipoyllysine-residue (2-methylpropanoyl)transferase] S-(3-methylbutanoyl)dihydrolipoyllysine + Thiamin diphosphate (R07602, EC 1.2.4.4). Catalysed by 2-oxoisovalerate dehydrogenase E1 component subunit alpha: CJ229_001795; 2-oxoisovalerate dehydrogenase E1 component subunit beta: CJ229_001800.
* Links Thiamin diphosphate + (S)-3-Methyl-2-oxopentanoic acid and 2-Methyl-1-hydroxybutyl-ThPP. (S)-3-Methyl-2-oxopentanoic acid + Thiamin diphosphate <=> 2-Methyl-1-hydroxybutyl-ThPP + CO2 (R07603, EC 1.2.4.4). Catalysed by 2-oxoisovalerate dehydrogenase E1 component subunit alpha: CJ229_001795; 2-oxoisovalerate dehydrogenase E1 component subunit beta: CJ229_001800.
* Links 2-Methyl-1-hydroxybutyl-ThPP + Enzyme N6-(lipoyl)lysine and Thiamin diphosphate + [Dihydrolipoyllysine-residue (2-methylpropanoyl)transferase] S-(2-methylbutanoyl)dihydrolipoyllysine. 2-Methyl-1-hydroxybutyl-ThPP + Enzyme N6-(lipoyl)lysine <=> [Dihydrolipoyllysine-residue (2-methylpropanoyl)transferase] S-(2-methylbutanoyl)dihydrolipoyllysine + Thiamin diphosphate (R07604, EC 1.2.4.4). Catalysed by 2-oxoisovalerate dehydrogenase E1 component subunit alpha: CJ229_001795; 2-oxoisovalerate dehydrogenase E1 component subunit beta: CJ229_001800.
* [Dihydrolipoyllysine-residue succinyltransferase] S-glutaryldihydrolipoyllysine => Enzyme N6-(dihydrolipoyl)lysine + Glutaryl-CoA. Glutaryl-CoA + Enzyme N6-(dihydrolipoyl)lysine <=> CoA + [Dihydrolipoyllysine-residue succinyltransferase] S-glutaryldihydrolipoyllysine (R02571, EC 2.3.1.61). Catalysed by 2-oxoglutarate dehydrogenase E2 component (dihydrolipoamide succinyltransferase): odhB (CJ229_002195).
* [Dihydrolipoyllysine-residue succinyltransferase] S-succinyldihydrolipoyllysine => Succinyl-CoA + Enzyme N6-(dihydrolipoyl)lysine. Succinyl-CoA + Enzyme N6-(dihydrolipoyl)lysine <=> CoA + [Dihydrolipoyllysine-residue succinyltransferase] S-succinyldihydrolipoyllysine (R02570, EC 2.3.1.61). Catalysed by 2-oxoglutarate dehydrogenase E2 component (dihydrolipoamide succinyltransferase): odhB.
* (R)-Lipoate => Lipoyl-AMP. ATP + (R)-Lipoate <=> Diphosphate + Lipoyl-AMP (R07770, EC 6.3.1.20). Catalysed by lipoate---protein ligase: CJ229_003370, CJ229_004815.
* Octanoic acid => [Lipoyl-carrier protein E2]-N6-octanoyl-L-lysine. ATP + Octanoic acid + Lipoyl-carrier protein E2 <=> [Lipoyl-carrier protein E2]-N6-octanoyl-L-lysine + AMP + Diphosphate (R12429, EC 6.3.1.20). Catalysed by lipoate---protein ligase: CJ229_003370, CJ229_004815.
* (R)-Lipoate => Lipoylprotein. ATP + (R)-Lipoate + Glycine cleavage system H <=> Lipoylprotein + AMP + Diphosphate (R12433, EC 6.3.1.20). Catalysed by lipoate---protein ligase: CJ229_003370, CJ229_004815.
* Dihydrolipoate => Dihydrolipoyl-AMP. ATP + Dihydrolipoate <=> Dihydrolipoyl-AMP + Diphosphate (R12434). Catalysed by lipoate---protein ligase: CJ229_003370, CJ229_004815.
* (R)-Lipoate => Enzyme N6-(lipoyl)lysine. ATP + (R)-Lipoate + Lipoyl-carrier protein E2 <=> Enzyme N6-(lipoyl)lysine + AMP + Diphosphate (R12449, EC 6.3.1.20). Catalysed by lipoate---protein ligase: CJ229_003370, CJ229_004815.

This pathway is Lipoic acid metabolism - Nosocomiicoccus massiliensis.
KEGG pathway nmy00785
Class: Metabolism > Metabolism of cofactors and vitamins

Modules complete in this genome:
* Glycine cleavage system (M00621)
* Pyruvate oxidation, pyruvate => acetyl-CoA (M00307)
* Lipoic acid biosynthesis, animals and bacteria, octanoyl-ACP => dihydrolipoyl-H => dihydrolipoyl-E2 (M00883)
